N(7)-methylguanine-tRNA biosynthesis in Platysternon megacephalum

Class: tRNA modification. Proteins placed by automatic annotation (unreviewed entries).

Member: tRNA (guanine(46)-N(7))-methyltransferase (EC 2.1.1.33). Genes: METTL1 (DR999_PMT14074, A0A4D9DZA1)
  guanosine(46) in tRNA + S-adenosyl-L-methionine = N(7)-methylguanosine(46) in tRNA + S-adenosyl-L-homocysteine [RHEA:42708]
Other members. Genes: DR999_PMT11741 (A0A4D9E793)
